Path2Models BMID000000142533: Carbon fixation in photosynthetic organisms
Organism: Gloeocapsa sp. PCC 7428
21 reactions and 23 genes.
The model assigns no subsystems; reactions are grouped by the KEGG pathway of their KEGG reaction, so a group may be only a fragment of its pathway. Arrows are two-way because the pipeline did not curate directions.

- D-fructofuranose 1,6-bisphosphate(4-) <=> D-glyceraldehyde 3-phosphate + glycerone phosphate in the intracellular. D-fructose-1,6-bisphosphate D-glyceraldehyde-3-phosphate-lyase (glycerone-phosphate-forming) (EC 4.1.2.13), encoded by Glo7428_1625 or Glo7428_2157 or Glo7428_4904.
- glycerone phosphate <=> D-glyceraldehyde 3-phosphate in the intracellular. D-glyceraldehyde-3-phosphate aldose-ketose-isomerase (EC 5.3.1.1), encoded by Glo7428_2243.
- H(+) + NADH(2-) + 3-phosphonato-D-glyceroyl phosphate(4-) <=> D-glyceraldehyde 3-phosphate + NAD(+) + phosphate in the intracellular. D-glyceraldehyde-3-phosphate:NAD+ oxidoreductase (phosphorylating) (EC 1.2.1.12, 1.2.1.13, 1.2.1.59), encoded by Glo7428_3592.
- H(+) + 3-phosphonato-D-glyceroyl phosphate(4-) + NADPH <=> NADP(+) + D-glyceraldehyde 3-phosphate + phosphate in the intracellular. D-glyceraldehyde-3-phosphate:NADP+ oxidoreductase (phosphorylating) (EC 1.2.1.13, 1.2.1.59), encoded by Glo7428_3592.
- sedoheptulose 7-phosphate(2-) + D-glyceraldehyde 3-phosphate <=> D-xylulose 5-phosphate(2-) + D-ribose 5-phosphate in the intracellular. Sedoheptulose-7-phosphate:D-glyceraldehyde-3-phosphate glycolaldehyde transferase (EC 2.2.1.1), encoded by Glo7428_1373.
- D-ribulose 5-phosphate(2-) <=> D-ribose 5-phosphate in the intracellular. D-ribose-5-phosphate aldose-ketose-isomerase (EC 5.3.1.20, 5.3.1.6), encoded by Glo7428_4711.
- D-xylulose 5-phosphate(2-) <=> D-ribulose 5-phosphate(2-) in the intracellular. D-Ribulose-5-phosphate 3-epimerase (EC 5.1.3.1), encoded by Glo7428_2727.
- H(+) + D-ribulose 1,5-bisphosphate(4-) + ADP <=> D-ribulose 5-phosphate(2-) + ATP in the intracellular. ATP:D-ribulose-5-phosphate 1-phosphotransferase (EC 2.7.1.19), encoded by Glo7428_2824 or Glo7428_3297.
- D-xylulose 5-phosphate(2-) + D-erythrose 4-phosphate(2-) <=> D-glyceraldehyde 3-phosphate + beta-D-fructofuranose 6-phosphate(2-) in the intracellular. D-Fructose 6-phosphate:D-glyceraldehyde-3-phosphate glycolaldehyde transferase (EC 2.2.1.1), encoded by Glo7428_1373.
- H2O + D-fructofuranose 1,6-bisphosphate(4-) <=> beta-D-fructofuranose 6-phosphate(2-) + phosphate in the intracellular. D-Fructose-1,6-bisphosphate 1-phosphohydrolase (EC 3.1.3.11), encoded by Glo7428_1633 or Glo7428_3245 or Glo7428_0421 or Glo7428_4039.
- H(+) + oxaloacetate + NADPH <=> NADP(+) + (S)-malate in the intracellular. (S)-malate:NADP+ oxidoreductase (EC 1.1.1.299, 1.1.1.82), encoded by Glo7428_0432.
- H(+) + NADH(2-) + oxaloacetate <=> NAD(+) + (S)-malate in the intracellular. (S)-malate:NAD+ oxidoreductase (EC 1.1.1.299, 1.1.1.37, 1.1.1.38), encoded by Glo7428_0432.
- NAD(+) + (S)-malate <=> NADH(2-) + CO(2) + pyruvate in the intracellular. (S)-malate:NAD+ oxidoreductase (decarboxylating) (EC 1.1.1.38, 1.1.1.39, 1.1.1.40, 4.1.1.3), encoded by Glo7428_1575.
- H(+) + oxaloacetate + phosphate <=> CO(2) + H2O + phosphoenolpyruvate in the intracellular. phosphate:oxaloacetate carboxy-lyase (adding phosphate;phosphoenolpyruvate-forming) (EC 4.1.1.31), encoded by Glo7428_3645.
- 2 H(+) + 2 3-phospho-D-glycerate <=> D-ribulose 1,5-bisphosphate(4-) + CO(2) + H2O in the intracellular. 3-phospho-D-glycerate carboxy-lyase (dimerizing; D-ribulose-1,5-bisphosphate-forming) (EC 4.1.1.39), encoded by Glo7428_1042 or Glo7428_1044.
- CO(2) + ADP + phosphoenolpyruvate <=> ATP + oxaloacetate in the intracellular. ATP:oxaloacetate carboxy-lyase (transphosphorylating;phosphoenolpyruvate-forming) (EC 4.1.1.49), encoded by Glo7428_3645.
- oxaloacetate + L-glutamate <=> 2-oxoglutarate + L-aspartate(1-) in the intracellular. L-Aspartate:2-oxoglutarate aminotransferase (EC 2.6.1.1), encoded by Glo7428_2154.
- pyruvate + L-glutamate <=> 2-oxoglutarate + L-alanine zwitterion in the intracellular. L-Alanine:2-oxoglutarate aminotransferase (EC 2.6.1.2), encoded by Glo7428_2039 or Glo7428_4457 or Glo7428_2154.
- D-erythrose 4-phosphate(2-) + glycerone phosphate <=> sedoheptulose 1,7-bisphosphate(4-) in the intracellular. Sedoheptulose 1,7-bisphosphate D-glyceraldehyde-3-phosphate-lyase (EC 4.1.2.-, 4.1.2.13), encoded by Glo7428_1625 or Glo7428_2157 or Glo7428_4904.
- sedoheptulose 7-phosphate(2-) + phosphate <=> sedoheptulose 1,7-bisphosphate(4-) + H2O in the intracellular. Sedoheptulose 1,7-bisphosphate 1-phosphohydrolase (EC 3.1.3.11, 3.1.3.37), encoded by Glo7428_3245.
- 3-phosphonato-D-glyceroyl phosphate(4-) + ADP <=> 3-phospho-D-glycerate + ATP in the intracellular. ATP:3-phospho-D-glycerate 1-phosphotransferase (EC 2.7.2.3), encoded by Glo7428_4554.